Pathway: Amino sugar and nucleotide sugar metabolism - Pyramidobacter sp. YE332
KEGG pathway pyy00520
Organism: Pyramidobacter sp. YE332 (Prokaryotes > Bacteria > Synergistota > Pyramidobacter)
Derived from the reference map by orthology, which does not show that the pathway is active here.
Class: Metabolism > Glycan biosynthesis and metabolism

[UDP-MurNAc biosynthesis, Fru-6P => UDP-MurNAc (module M00995, complete in this genome)]
1) D-Fructose 6-phosphate => D-Glucosamine 6-phosphate. L-Glutamine + D-Fructose 6-phosphate <=> L-Glutamate + D-Glucosamine 6-phosphate (R00768, EC 2.6.1.16). Catalysed by glutamine---fructose-6-phosphate transaminase (isomerizing): glmS (RAH42_08380).
2) D-Glucosamine 6-phosphate <=> alpha-D-Glucosamine 1-phosphate. alpha-D-Glucosamine 1-phosphate <=> D-Glucosamine 6-phosphate (R02060, EC 5.4.2.10). Catalysed by phosphoglucosamine mutase: glmM (RAH42_08385).
3) alpha-D-Glucosamine 1-phosphate => N-Acetyl-alpha-D-glucosamine 1-phosphate. Acetyl-CoA + alpha-D-Glucosamine 1-phosphate <=> CoA + N-Acetyl-alpha-D-glucosamine 1-phosphate (R05332, EC 2.3.1.157). Catalysed by bifunctional UDP-N-acetylglucosamine pyrophosphorylase / glucosamine-1-phosphate N-acetyltransferase: glmU (RAH42_07690).
4) N-Acetyl-alpha-D-glucosamine 1-phosphate => UDP-N-acetyl-alpha-D-glucosamine. UTP + N-Acetyl-alpha-D-glucosamine 1-phosphate <=> Diphosphate + UDP-N-acetyl-alpha-D-glucosamine (R00416, EC 2.7.7.23). Catalysed by bifunctional UDP-N-acetylglucosamine pyrophosphorylase / glucosamine-1-phosphate N-acetyltransferase: glmU.
5) UDP-N-acetyl-alpha-D-glucosamine => UDP-N-acetyl-3-(1-carboxyvinyl)-D-glucosamine. Phosphoenolpyruvate + UDP-N-acetyl-alpha-D-glucosamine <=> UDP-N-acetyl-3-(1-carboxyvinyl)-D-glucosamine + Orthophosphate (R00660, EC 2.5.1.7). Catalysed by UDP-N-acetylglucosamine 1-carboxyvinyltransferase: murA (RAH42_06605).
6) UDP-N-acetyl-3-(1-carboxyvinyl)-D-glucosamine => UDP-N-acetylmuramate. UDP-N-acetylmuramate + NAD+ <=> UDP-N-acetyl-3-(1-carboxyvinyl)-D-glucosamine + NADH + H+ (R03191, EC 1.3.1.98). Catalysed by UDP-N-acetylmuramate dehydrogenase: murB (RAH42_08565). Alternatively: UDP-N-acetylmuramate + NADP+ <=> UDP-N-acetyl-3-(1-carboxyvinyl)-D-glucosamine + NADPH + H+ (R03192, EC 1.3.1.98). Catalysed by UDP-N-acetylmuramate dehydrogenase: murB.

[UDP-Galf biosynthesis, UDP-Glc => UDP-Galf (module M01004, complete in this genome)]
1) UDP-glucose <=> UDP-alpha-D-galactose (R00291, EC 5.1.3.2). Catalysed by UDP-glucose 4-epimerase: galE (RAH42_07250).
2) UDP-alpha-D-galactose <=> UDP-alpha-D-galactofuranose (R00505, EC 5.4.99.9). Catalysed by UDP-galactopyranose mutase: glf (RAH42_07220).

[UDP-Glc biosynthesis, Glc => UDP-Glc (module M00549, partly present)]
1) alpha-D-Glucose => alpha-D-Glucose 6-phosphate. ATP + alpha-D-Glucose <=> ADP + alpha-D-Glucose 6-phosphate (R01786, EC 2.7.1.2). Catalysed by glucokinase: RAH42_12085.
2) alpha-D-Glucose 6-phosphate <=> D-Glucose 1-phosphate. D-Glucose 1-phosphate <=> alpha-D-Glucose 6-phosphate (R00959, EC 5.4.2.2). Catalysed by phosphoglucomutase: RAH42_05115; phosphomannomutase / phosphoglucomutase: RAH42_08260.
3) D-Glucose 1-phosphate <=> UDP-glucose. Reaction R00289. No gene is listed for this step.

[Further reactions]
* D-Mannose 6-phosphate <=> D-Mannose 1-phosphate (R01818, EC 5.4.2.8). Catalysed by phosphomannomutase / phosphoglucomutase: RAH42_08260.
* UDP-N-acetyl-alpha-D-glucosamine <=> UDP-N-acetyl-D-mannosamine (R00420, EC 5.1.3.14). Catalysed by UDP-N-acetylglucosamine 2-epimerase (non-hydrolysing): wecB (RAH42_08900).
* alpha-D-Glucose 6-phosphate <=> beta-D-Fructose 6-phosphate (R02740, EC 5.3.1.9). Catalysed by glucose-6-phosphate isomerase: RAH42_08020.
* alpha-D-Glucose 6-phosphate <=> D-Fructose 6-phosphate (R13199, EC 5.3.1.9). Catalysed by glucose-6-phosphate isomerase: RAH42_08020.
* UDP-L-arabinose <=> UDP-L-arabinofuranose (R09009, EC 5.4.99.9). Catalysed by UDP-galactopyranose mutase: glf.
* D-Fructose => D-Fructose 6-phosphate. ATP + D-Fructose <=> ADP + D-Fructose 6-phosphate (R00760, EC 2.7.1.4). Catalysed by fructokinase: RAH42_03920.

[Modules complete in this genome]
* UDP-GlcNAc biosynthesis, prokaryotes, Fru-6P => UDP-GlcNAc (M00909)
* UDP-MurNAc biosynthesis, Fru-6P => UDP-MurNAc (M00995)
* UDP-Galf biosynthesis, UDP-Glc => UDP-Galf (M01004)
